A KEGG organism pathway
Organism: Daphnia magna (water flea) (Eukaryotes > Animals > other Arthropods > Crustaceans)
Genes are placed on KEGG's reference pathway by orthology. The organism may not use every step.

## Genes
* 116924096: U1 spliceosomal RNA [K14276]
* 116924097: U1 spliceosomal RNA [K14276]
* 116924098: U1 spliceosomal RNA [K14276]
* 116936689: U1 spliceosomal RNA [K14276]
* 123472680: U1 spliceosomal RNA [K14276]
* 123472681: U1 spliceosomal RNA [K14276]
* 123472682: U1 spliceosomal RNA [K14276]
* 123472683: U1 spliceosomal RNA [K14276]
* 123472684: U1 spliceosomal RNA [K14276]
* 123472686: U1 spliceosomal RNA [K14276]
* 123472687: U1 spliceosomal RNA [K14276]
* 123472688: U1 spliceosomal RNA [K14276]
* 123472689: U1 spliceosomal RNA [K14276]
* 123472690: U1 spliceosomal RNA [K14276]
* 123472691: U1 spliceosomal RNA [K14276]
* 123472692: U1 spliceosomal RNA [K14276]
* 123472693: U1 spliceosomal RNA [K14276]
* 123472694: U1 spliceosomal RNA [K14276]
* 123472695: U1 spliceosomal RNA [K14276]
* 123472697: U1 spliceosomal RNA [K14276]
* 123472698: U1 spliceosomal RNA [K14276]
* 123472699: U1 spliceosomal RNA [K14276]
* 123472700: U1 spliceosomal RNA [K14276]
* 123472701: U1 spliceosomal RNA [K14276]
* 123472702: U1 spliceosomal RNA [K14276]
* 123472703: U1 spliceosomal RNA [K14276]
* 123472704: U1 spliceosomal RNA [K14276]
* 123472705: U1 spliceosomal RNA [K14276]
* 123472706: U1 spliceosomal RNA [K14276]
* 123472708: U1 spliceosomal RNA [K14276]
* 123472709: U1 spliceosomal RNA [K14276]
* 123472710: U1 spliceosomal RNA [K14276]
* 123472711: U1 spliceosomal RNA [K14276]
* 123472712: U1 spliceosomal RNA [K14276]
* 123472713: U1 spliceosomal RNA [K14276]
* 123472714: U1 spliceosomal RNA [K14276]
* 123472715: U1 spliceosomal RNA [K14276]
* 123472716: U1 spliceosomal RNA [K14276]
* 123472717: U1 spliceosomal RNA [K14276]
* 123472719: U1 spliceosomal RNA [K14276]
* 123472720: U1 spliceosomal RNA [K14276]
* 123472721: U1 spliceosomal RNA [K14276]
* 123472722: U1 spliceosomal RNA [K14276]
* 123472723: U1 spliceosomal RNA [K14276]
* 123472724: U1 spliceosomal RNA [K14276]
* 123472725: U1 spliceosomal RNA [K14276]
* 123472726: U1 spliceosomal RNA [K14276]
* 123472727: U1 spliceosomal RNA [K14276]
* 123472729: U1 spliceosomal RNA [K14276]
* 123472730: U1 spliceosomal RNA [K14276]
* 123472731: U1 spliceosomal RNA [K14276]
* 123472732: U1 spliceosomal RNA [K14276]
* 123472733: U1 spliceosomal RNA [K14276]
* 116929890: U2 spliceosomal RNA [K14277]
* 116933063: U2 spliceosomal RNA [K14277]
* 116933348: U2 spliceosomal RNA [K14277]
* 116933662: U2 spliceosomal RNA [K14277]
* 116935791: U2 spliceosomal RNA [K14277]
* 123472735: U2 spliceosomal RNA [K14277]
* 123472736: U2 spliceosomal RNA [K14277]
* 123472737: U2 spliceosomal RNA [K14277]
* 123472739: U2 spliceosomal RNA [K14277]
* 123472740: U2 spliceosomal RNA [K14277]
* 123472741: U2 spliceosomal RNA [K14277]
* 123472742: U2 spliceosomal RNA [K14277]
* 123472743: U2 spliceosomal RNA [K14277]
* 123472744: U2 spliceosomal RNA [K14277]
* 123472745: U2 spliceosomal RNA [K14277]
* 123472746: U2 spliceosomal RNA [K14277]
* 123472747: U2 spliceosomal RNA [K14277]
* 123472748: U2 spliceosomal RNA [K14277]
* 123472750: U2 spliceosomal RNA [K14277]
* 123472751: U2 spliceosomal RNA [K14277]
* 123472752: U2 spliceosomal RNA [K14277]
* 123472753: U2 spliceosomal RNA [K14277]
* 123472754: U2 spliceosomal RNA [K14277]
* 123472755: U2 spliceosomal RNA [K14277]
* 123472756: U2 spliceosomal RNA [K14277]
* 123472757: U2 spliceosomal RNA [K14277]
* 123472758: U2 spliceosomal RNA [K14277]
* 123472759: U2 spliceosomal RNA [K14277]
* 123472761: U2 spliceosomal RNA [K14277]
* 123472762: U2 spliceosomal RNA [K14277]
* 123472763: U2 spliceosomal RNA [K14277]
* 123472764: U2 spliceosomal RNA [K14277]
* 123472765: U2 spliceosomal RNA [K14277]
* 123472766: U2 spliceosomal RNA [K14277]
* 123472767: U2 spliceosomal RNA [K14277]
* 123472768: U2 spliceosomal RNA [K14277]
* 123472769: U2 spliceosomal RNA [K14277]
* 123472770: U2 spliceosomal RNA [K14277]
* 123472772: U2 spliceosomal RNA [K14277]
* 123472773: U2 spliceosomal RNA [K14277]
* 123472774: U2 spliceosomal RNA [K14277]
* 123472776: U2 spliceosomal RNA [K14277]
* 123472777: U2 spliceosomal RNA [K14277]
* 123472778: U2 spliceosomal RNA [K14277]
* 123472779: U2 spliceosomal RNA [K14277]
* 123472780: U2 spliceosomal RNA [K14277]
* 123472782: U2 spliceosomal RNA [K14277]
* 123472783: U2 spliceosomal RNA [K14277]
* 123472784: U2 spliceosomal RNA [K14277]
* 123472785: U2 spliceosomal RNA [K14277]
* 123472786: U2 spliceosomal RNA [K14277]
* 123472787: U2 spliceosomal RNA [K14277]
* 123472788: U2 spliceosomal RNA [K14277]
* 123472789: U2 spliceosomal RNA [K14277]
* 123472790: U2 spliceosomal RNA [K14277]
* 123472800: U2 spliceosomal RNA [K14277]
* 123472803: U2 spliceosomal RNA [K14277]
* 123472809: U2 spliceosomal RNA [K14277]
* 123472812: U2 spliceosomal RNA [K14277]
* 123477155: U2 spliceosomal RNA [K14277]
* 116924094: U4 spliceosomal RNA [K14278]
* 116924099: U4 spliceosomal RNA [K14278]
* 116933664: U4 spliceosomal RNA [K14278]
* 123472869: U4 spliceosomal RNA [K14278]
* 123472870: U4 spliceosomal RNA [K14278]
* 123472871: U4 spliceosomal RNA [K14278]
* 123472872: U4 spliceosomal RNA [K14278]
* 123472873: U4 spliceosomal RNA [K14278]
* 123472874: U4 spliceosomal RNA [K14278]
* 123472875: U4 spliceosomal RNA [K14278]
* 123472877: U4 spliceosomal RNA [K14278]
* 123472878: U4 spliceosomal RNA [K14278]
* 123472879: U4 spliceosomal RNA [K14278]
* 123472880: U4 spliceosomal RNA [K14278]
* 123472881: U4 spliceosomal RNA [K14278]
* 123472883: U4 spliceosomal RNA [K14278]
* 123472884: U4 spliceosomal RNA [K14278]
* 123472885: U4 spliceosomal RNA [K14278]
* 123472886: U4 spliceosomal RNA [K14278]
* 123472887: U4 spliceosomal RNA [K14278]
* 123472889: U4 spliceosomal RNA [K14278]
* 123472890: U4 spliceosomal RNA [K14278]
* 123472891: U4 spliceosomal RNA [K14278]
* 123472892: U4 spliceosomal RNA [K14278]
* 123472893: U4 spliceosomal RNA [K14278]
* 123472894: U4 spliceosomal RNA [K14278]
* 123472895: U4 spliceosomal RNA [K14278]
* 123472896: U4 spliceosomal RNA [K14278]
* 123472897: U4 spliceosomal RNA [K14278]
* 123472898: U4 spliceosomal RNA [K14278]
* 123472900: U4 spliceosomal RNA [K14278]
* 123472901: U4 spliceosomal RNA [K14278]
* 123472902: U4 spliceosomal RNA [K14278]
* 123472903: U4 spliceosomal RNA [K14278]
* 123472904: U4 spliceosomal RNA [K14278]
* 123472905: U4 spliceosomal RNA [K14278]
* 123472906: U4 spliceosomal RNA [K14278]
* 123472907: U4 spliceosomal RNA [K14278]
* 123472908: U4 spliceosomal RNA [K14278]
* 123472909: U4 spliceosomal RNA [K14278]
* 123472911: U4 spliceosomal RNA [K14278]
* 123472912: U4 spliceosomal RNA [K14278]
* 123472913: U4 spliceosomal RNA [K14278]
* 123472914: U4 spliceosomal RNA [K14278]
* 123472915: U4 spliceosomal RNA [K14278]
* 123472916: U4 spliceosomal RNA [K14278]
* 123472917: U4 spliceosomal RNA [K14278]
* 123472918: U4 spliceosomal RNA [K14278]
* 123472919: U4 spliceosomal RNA [K14278]
* 123472921: U4 spliceosomal RNA [K14278]
* 123472923: U4 spliceosomal RNA [K14278]
* 123472924: U4 spliceosomal RNA [K14278]
* 123472925: U4 spliceosomal RNA [K14278]
* 123472927: U4 spliceosomal RNA [K14278]
* 116925968: U5 spliceosomal RNA [K14279]
* 116929894: U5 spliceosomal RNA [K14279]
* 116929895: U5 spliceosomal RNA [K14279]
* 116931465: U5 spliceosomal RNA [K14279]
* 116933665: U5 spliceosomal RNA [K14279]
* 116936688: U5 spliceosomal RNA [K14279]
* 123472928: U5 spliceosomal RNA [K14279]
* 123472929: U5 spliceosomal RNA [K14279]
* 123472931: U5 spliceosomal RNA [K14279]
* 123472932: U5 spliceosomal RNA [K14279]
* 123472933: U5 spliceosomal RNA [K14279]
* 123472934: U5 spliceosomal RNA [K14279]
* 123472935: U5 spliceosomal RNA [K14279]
* 123472936: U5 spliceosomal RNA [K14279]
* 123472937: U5 spliceosomal RNA [K14279]
* 123472938: U5 spliceosomal RNA [K14279]
* 123472939: U5 spliceosomal RNA [K14279]
* 123472940: U5 spliceosomal RNA [K14279]
* 123472942: U5 spliceosomal RNA [K14279]
* 123472943: U5 spliceosomal RNA [K14279]
* 123472944: U5 spliceosomal RNA [K14279]
* 123472945: U5 spliceosomal RNA [K14279]
* 123472946: U5 spliceosomal RNA [K14279]
* 123472947: U5 spliceosomal RNA [K14279]
* 123472948: U5 spliceosomal RNA [K14279]
* 123472949: U5 spliceosomal RNA [K14279]
* 123472950: U5 spliceosomal RNA [K14279]
* 123472951: U5 spliceosomal RNA [K14279]
* 123472953: U5 spliceosomal RNA [K14279]
* 123472954: U5 spliceosomal RNA [K14279]
* 123472955: U5 spliceosomal RNA [K14279]
* 123472956: U5 spliceosomal RNA [K14279]
* 123472957: U5 spliceosomal RNA [K14279]
* 123472958: U5 spliceosomal RNA [K14279]
* 123472959: U5 spliceosomal RNA [K14279]
* 123472960: U5 spliceosomal RNA [K14279]
* 123472961: U5 spliceosomal RNA [K14279]
* 123472962: U5 spliceosomal RNA [K14279]
* 123472964: U5 spliceosomal RNA [K14279]
* 123472965: U5 spliceosomal RNA [K14279]
* 123472966: U5 spliceosomal RNA [K14279]
* 123472968: U5 spliceosomal RNA [K14279]
* 123472969: U5 spliceosomal RNA [K14279]
* 123472970: U5 spliceosomal RNA [K14279]
* 123472971: U5 spliceosomal RNA [K14279]
* 123472972: U5 spliceosomal RNA [K14279]
* 123472973: U5 spliceosomal RNA [K14279]
* 123472974: U5 spliceosomal RNA [K14279]
* 123472976: U5 spliceosomal RNA [K14279]
* 123472977: U5 spliceosomal RNA [K14279]
* 123472978: U5 spliceosomal RNA [K14279]
* 123472979: U5 spliceosomal RNA [K14279]
* 123472980: U5 spliceosomal RNA [K14279]
* 123472981: U5 spliceosomal RNA [K14279]
* 123472982: U5 spliceosomal RNA [K14279]
* 123472984: U5 spliceosomal RNA [K14279]
* 123473997: U5 spliceosomal RNA [K14279]
* 116918085: U6 spliceosomal RNA [K14280]
* 116918090: U6 spliceosomal RNA [K14280]
* 116928174: U6 spliceosomal RNA [K14280]
* 116928176: U6 spliceosomal RNA [K14280]
* 116928177: U6 spliceosomal RNA [K14280]
* 116929891: U6 spliceosomal RNA [K14280]
* 116929897: U6 spliceosomal RNA [K14280]
* 116933064: U6 spliceosomal RNA [K14280]
* 116933387: U6 spliceosomal RNA [K14280]
* 123468418: U6 spliceosomal RNA [K14280]
* 123468419: U6 spliceosomal RNA [K14280]
* 123468420: U6 spliceosomal RNA [K14280]
* 123468421: U6 spliceosomal RNA [K14280]
* 123468422: U6 spliceosomal RNA [K14280]
* 123468423: U6 spliceosomal RNA [K14280]
* 123468424: U6 spliceosomal RNA [K14280]
* 123468425: U6 spliceosomal RNA [K14280]
* 123468426: U6 spliceosomal RNA [K14280]
* 123468427: U6 spliceosomal RNA [K14280]
* 123468428: U6 spliceosomal RNA [K14280]
* 123468429: U6 spliceosomal RNA [K14280]
* 123468430: U6 spliceosomal RNA [K14280]
* 123468431: U6 spliceosomal RNA [K14280]
* 123468432: U6 spliceosomal RNA [K14280]
* 123468433: U6 spliceosomal RNA [K14280]
* 123468434: U6 spliceosomal RNA [K14280]
* 123468435: U6 spliceosomal RNA [K14280]
* 123468436: U6 spliceosomal RNA [K14280]
* 123468437: U6 spliceosomal RNA [K14280]
* 123468438: U6 spliceosomal RNA [K14280]
* 123474793: U6 spliceosomal RNA [K14280]
* 123474795: U6 spliceosomal RNA [K14280]
* 123474798: U6 spliceosomal RNA [K14280]
* 123474799: U6 spliceosomal RNA [K14280]
* 123474800: U6 spliceosomal RNA [K14280]
* 123474801: U6 spliceosomal RNA [K14280]
* 123474802: U6 spliceosomal RNA [K14280]
* 123474803: U6 spliceosomal RNA [K14280]
* 123474804: U6 spliceosomal RNA [K14280]
* 123474805: U6 spliceosomal RNA [K14280]
* 123474806: U6 spliceosomal RNA [K14280]
* 123474807: U6 spliceosomal RNA [K14280]
* 123474808: U6 spliceosomal RNA [K14280]
* 123474809: U6 spliceosomal RNA [K14280]
* 123474810: U6 spliceosomal RNA [K14280]
* 123474811: U6 spliceosomal RNA [K14280]
* 123474812: U6 spliceosomal RNA [K14280]
* 123474813: U6 spliceosomal RNA [K14280]
* 123474814: U6 spliceosomal RNA [K14280]
* 123474815: U6 spliceosomal RNA [K14280]
* 123474816: U6 spliceosomal RNA [K14280]
* 123474817: U6 spliceosomal RNA [K14280]
* 123474818: U6 spliceosomal RNA [K14280]
* 123474819: U6 spliceosomal RNA [K14280]
* 123474820: U6 spliceosomal RNA [K14280]
* 123474821: U6 spliceosomal RNA [K14280]
* 123474822: U6 spliceosomal RNA [K14280]
* 123474823: U6 spliceosomal RNA [K14280]
* 123474824: U6 spliceosomal RNA [K14280]
* 123474825: U6 spliceosomal RNA [K14280]
* 123474826: U6 spliceosomal RNA [K14280]
* 123474827: U6 spliceosomal RNA [K14280]
* 123474828: U6 spliceosomal RNA [K14280]
* 123474829: U6 spliceosomal RNA [K14280]
* 123474830: U6 spliceosomal RNA [K14280]
* 123474831: U6 spliceosomal RNA [K14280]
* 123474832: U6 spliceosomal RNA [K14280]
* 123474833: U6 spliceosomal RNA [K14280]
* 123474834: U6 spliceosomal RNA [K14280]
* 123474835: U6 spliceosomal RNA [K14280]
* 123474836: U6 spliceosomal RNA [K14280]
* 123474837: U6 spliceosomal RNA [K14280]
* 123474838: U6 spliceosomal RNA [K14280]
* 123474839: U6 spliceosomal RNA [K14280]
* 123474840: U6 spliceosomal RNA [K14280]
* 123474841: U6 spliceosomal RNA [K14280]
* 123474842: U6 spliceosomal RNA [K14280]
* 123475631: U6 spliceosomal RNA [K14280]
* 116936406: splicing factor 1 [K13095]
* 116918255: splicing factor U2AF 35 kDa subunit [K12836]
* U2af50 (116918880): splicing factor U2AF 50 kDa subunit [K12837]
* 116930387: LOW QUALITY PROTEIN: probable ATP-dependent RNA helicase DDX46 [K12811; EC 5.6.2.7]
* 123475750: probable ATP-dependent RNA helicase DDX46 [K12811; EC 5.6.2.7]
* Hel25E (116916451): ATP-dependent RNA helicase WM6 [K12812; EC 5.6.2.7]
* 116924892: probable ATP-dependent RNA helicase DDX23 [K12858; EC 5.6.2.7]
* l(3)72Ab (116915334): LOW QUALITY PROTEIN: U5 small nuclear ribonucleoprotein 200 kDa helicase [K12854; EC 5.6.2.6]
* 116931222: 116 kDa U5 small nuclear ribonucleoprotein component [K12852]
* l(2)37Cb (116916948): pre-mRNA-splicing factor ATP-dependent RNA helicase DHX16 [K12813; EC 5.6.2.6]
* 116924673: G-patch domain and KOW motifs-containing protein [K13101]
* 116924750: LOW QUALITY PROTEIN: pre-mRNA-splicing factor CWC25 homolog [K28450]
* l(1)G0007 (116926036): pre-mRNA-splicing factor ATP-dependent RNA helicase PRP16 [K12815; EC 5.6.2.6]
* 116926272: pre-mRNA-processing factor 17 [K12816]
* Prp18 (116923632): pre-mRNA-splicing factor 18 isoform X1 [K12817]
* Slu7 (116919816): LOW QUALITY PROTEIN: pre-mRNA-splicing factor SLU7 [K12819]
* pea (116915352): ATP-dependent RNA helicase DHX8 [K12818; EC 5.6.2.6]
* 116917677: ATP-dependent RNA helicase DEAH12, chloroplastic isoform X1 [K12818; EC 5.6.2.6]
* Dhx15 (116917028): LOW QUALITY PROTEIN: putative pre-mRNA-splicing factor ATP-dependent RNA helicase PRP1 [K12820; EC 5.6.2.6]
* SmB (116916389): small nuclear ribonucleoprotein-associated protein [K11086]
* 116927651: small nuclear ribonucleoprotein Sm D1 [K11087]
* 123477488: small nuclear ribonucleoprotein Sm D1-like [K11087]
* SmD2 (116919792): small nuclear ribonucleoprotein Sm D2 [K11096]
* SmE (116922197): probable small nuclear ribonucleoprotein E [K11097]
* SmF (116924955): small nuclear ribonucleoprotein F [K11098]
* SNRPG (116921985): probable small nuclear ribonucleoprotein G [K11099]
* 116920900: U1 small nuclear ribonucleoprotein 70 kDa [K11093]
* 116925234: U1 small nuclear ribonucleoprotein [K11095]

This pathway is Spliceosome - Daphnia magna (water flea).
KEGG pathway dmk03040
Class: Genetic Information Processing > Transcription
